Pathway: D-Amino acid metabolism - Kineococcus radiotolerans
KEGG pathway kra00470
Organism: Kineococcus radiotolerans (Prokaryotes > Bacteria > Actinomycetota > Kineococcus)
Genes are placed on KEGG's reference pathway by orthology. The organism may not use every step.
Class: Metabolism > Metabolism of other amino acids

[Reactions]
- D-Arginine => D-Ornithine. D-Arginine + H2O <=> D-Ornithine + Urea (R02458, EC 3.5.3.10). Catalysed by guanidinobutyrase / D-arginase: Krad_1433.
- L-Alanine <=> D-Alanine (R00401, EC 5.1.1.1). Catalysed by alanine racemase: Krad_0727.
- D-Alanine => D-Alanyl-D-alanine. ATP + 2 D-Alanine <=> ADP + Orthophosphate + D-Alanyl-D-alanine (R01150, EC 6.3.2.4). Catalysed by D-alanine-D-alanine ligase: Krad_1363.
- L-Aspartate <=> D-Aspartate (R00491, EC 5.1.1.13). Catalysed by aspartate racemase: Krad_4072.
- D-Glutamine => D-Glutamate. D-Glutamine + H2O <=> D-Glutamate + Ammonia (R01579, EC 3.5.1.2). Catalysed by phosphoribosylformylglycinamidine synthase subunit PurQ / glutaminase: Krad_4069.
- D-Glutamate => UDP-N-acetylmuramoyl-L-alanyl-D-glutamate. ATP + UDP-N-acetylmuramoyl-L-alanine + D-Glutamate <=> ADP + Orthophosphate + UDP-N-acetylmuramoyl-L-alanyl-D-glutamate (R02783, EC 6.3.2.9). Catalysed by UDP-N-acetylmuramoylalanine--D-glutamate ligase: Krad_3201.
- L-Glutamate <=> D-Glutamate (R00260, EC 5.1.1.3). Catalysed by glutamate racemase: Krad_3764.
- LL-2,6-Diaminoheptanedioate <=> meso-2,6-Diaminoheptanedioate (R02735, EC 5.1.1.7). Catalysed by diaminopimelate epimerase: Krad_1501.
- meso-2,6-Diaminoheptanedioate => L-Lysine. meso-2,6-Diaminoheptanedioate <=> L-Lysine + CO2 (R00451, EC 4.1.1.20). Catalysed by diaminopimelate decarboxylase: Krad_1251.
